# Phosphotransferase system (PTS) - Candidatus Nitrotoga sp. AM1P
KEGG pathway nim02060
Organism: Candidatus Nitrotoga sp. AM1P (Prokaryotes > Bacteria > Betaproteobacteria > Nitrotoga)
Projected from a reference pathway through KEGG orthologs, so not all of it need apply to this organism.
Class: Environmental Information Processing > Membrane transport

Interactions and regulation (reference wiring, genes placed by orthology)
  W01_01550 [ptsI] activates ptsH by phosphorylation.
  ptsH activates W01_01530 [manXa] by phosphorylation.
  W01_01530 [manXa] is linked to D-Mannose 6-phosphate (relation type not given).
  D-Mannose is linked to W01_01530 [manXa] (relation type not given).
  Nitrogen is linked to ptsN (relation type not given).

Genes
  W01_01550: phosphoenolpyruvate-protein phosphotransferase [K08483; EC 2.7.3.9]
  ptsH (W01_01540): phosphocarrier protein HPr [K02784]
  W01_01530: PTS mannose transporter subunit IIA [K02793; EC 2.7.1.191]
  ptsN (W01_18850): PTS IIA-like nitrogen-regulatory protein [K02806; EC 2.7.1.-]
